One subsystem of Path2Models BMID000000140504, a genome-scale metabolic model of Theileria parva strain Muguga: 1 reaction and 1 gene.
The model assigns no subsystems; reactions are grouped by the KEGG pathway of their KEGG reaction, so a group may be only a fragment of its pathway. Arrows are two-way because the pipeline did not curate directions.

reaction | equation | compartment | EC | gene rule | PMID
5,10-Methylenetetrahydrofolate:glycine hydroxymethyltransferase | (6R)-5,10-methylenetetrahydrofolate + H2O + glycine <-> L-serine + (6S)-5,6,7,8-tetrahydrofolate | intracellular | 2.1.2.1 | SHM3 | -

Subsystem: Cyanoamino acid metabolism